Organism: Tyrannus savana. Proteins placed by automatic annotation (unreviewed entries).

Sub-pathway: phosphatidylglycerol from CDP-diacylglycerol
Step 1 of 2: CDP-diacylglycerol--glycerol-3-phosphate 1-phosphatidyltransferase (EC 2.7.8.5). Genes: Pgs1 (TYRSAV_R08949, A0A7L0XXM6)
  a CDP-1,2-diacyl-sn-glycerol + sn-glycerol 3-phosphate = a 1,2-diacyl-sn-glycero-3-phospho-(1'-sn-glycero-3'-phosphate) + CMP + H(+) [RHEA:12593]

Pathway: phosphatidylglycerol biosynthesis (phospholipid metabolism) in Tyrannus savana.
